MapMan bin: RNA processing > RNA modification > N6-threonylcarbamoylation > KEOPS/EKC threonylcarbamoyl-AMP synthase complex > component BUD32
Species: Medicago truncatula
Database: MapMan bin assignment (PLAZA 5.0)
Identifier: 16.5.2.2.2
Parent bin: RNA processing > RNA modification > N6-threonylcarbamoylation > KEOPS/EKC threonylcarbamoyl-AMP synthase complex

Genes assigned to this bin (1):
- Medtr3g465790
